A KEGG organism pathway
Organism: Hymenobacter psoromatis (Prokaryotes > Bacteria > Bacteroidota > Hymenobacter)
The steps and any description are KEGG's general ones. This genome's genes are matched to them by orthology.

Reactions:
- UDP-N-acetyl-alpha-D-glucosamine => UDP-N-acetyl-3-(1-carboxyvinyl)-D-glucosamine. Phosphoenolpyruvate + UDP-N-acetyl-alpha-D-glucosamine <=> UDP-N-acetyl-3-(1-carboxyvinyl)-D-glucosamine + Orthophosphate (R00660, EC 2.5.1.7). Catalysed by UDP-N-acetylglucosamine 1-carboxyvinyltransferase: A0257_04300.
- UDP-N-acetyl-3-(1-carboxyvinyl)-D-glucosamine => UDP-N-acetylmuramate. UDP-N-acetylmuramate + NAD+ <=> UDP-N-acetyl-3-(1-carboxyvinyl)-D-glucosamine + NADH + H+ (R03191, EC 1.3.1.98). Catalysed by UDP-N-acetylmuramate dehydrogenase: A0257_06105.
- UDP-N-acetylmuramate => UDP-N-acetylmuramoyl-L-alanine. ATP + UDP-N-acetylmuramate + L-Alanine <=> ADP + Orthophosphate + UDP-N-acetylmuramoyl-L-alanine (R03193, EC 6.3.2.8). Catalysed by UDP-N-acetylmuramate--alanine ligase: A0257_09255.
- UDP-N-acetylmuramoyl-L-alanine => UDP-N-acetylmuramoyl-L-alanyl-D-glutamate. ATP + UDP-N-acetylmuramoyl-L-alanine + D-Glutamate <=> ADP + Orthophosphate + UDP-N-acetylmuramoyl-L-alanyl-D-glutamate (R02783, EC 6.3.2.9). Catalysed by UDP-N-acetylmuramoylalanine--D-glutamate ligase: A0257_09270.
- UDP-N-acetylmuramoyl-L-alanyl-gamma-D-glutamyl-L-lysine + D-Alanyl-D-alanine => UDPMurNAc(oyl-L-Ala-D-gamma-Glu-L-Lys-D-Ala-D-Ala). ATP + UDP-N-acetylmuramoyl-L-alanyl-gamma-D-glutamyl-L-lysine + D-Alanyl-D-alanine <=> ADP + Orthophosphate + UDPMurNAc(oyl-L-Ala-D-gamma-Glu-L-Lys-D-Ala-D-Ala) (R04573, EC 6.3.2.10). Catalysed by Alr-MurF fusion protein: A0257_16990; UDP-N-acetylmuramoyl-tripeptide--D-alanyl-D-alanine ligase: A0257_12950.
- UDPMurNAc(oyl-L-Ala-D-gamma-Glu-L-Lys-D-Ala-D-Ala) + di-trans,poly-cis-Undecaprenyl phosphate => MurAc(oyl-L-Ala-D-gamma-Glu-L-Lys-D-Ala-D-Ala)-diphospho-undecaprenol. UDPMurNAc(oyl-L-Ala-D-gamma-Glu-L-Lys-D-Ala-D-Ala) + di-trans,poly-cis-Undecaprenyl phosphate <=> UMP + MurAc(oyl-L-Ala-D-gamma-Glu-L-Lys-D-Ala-D-Ala)-diphospho-undecaprenol (R05629, EC 2.7.8.13). Catalysed by phospho-N-acetylmuramoyl-pentapeptide-transferase: A0257_09275.
- MurAc(oyl-L-Ala-D-gamma-Glu-L-Lys-D-Ala-D-Ala)-diphospho-undecaprenol => Undecaprenyl-diphospho-N-acetylmuramoyl-(N-acetylglucosamine)-L-alanyl-gamma-D-glutamyl-L-lysyl-D-alanyl-D-alanine. MurAc(oyl-L-Ala-D-gamma-Glu-L-Lys-D-Ala-D-Ala)-diphospho-undecaprenol + UDP-N-acetyl-alpha-D-glucosamine <=> Undecaprenyl-diphospho-N-acetylmuramoyl-(N-acetylglucosamine)-L-alanyl-gamma-D-glutamyl-L-lysyl-D-alanyl-D-alanine + UDP (R05662, EC 2.4.1.227). Catalysed by UDP-N-acetylglucosamine--N-acetylmuramyl-(pentapeptide) pyrophosphoryl-undecaprenol N-acetylglucosamine transferase: A0257_09260.
- UDP-N-acetylmuramoyl-L-alanyl-D-glutamate => UDP-N-acetylmuramoyl-L-alanyl-gamma-D-glutamyl-meso-2,6-diaminopimelate. ATP + UDP-N-acetylmuramoyl-L-alanyl-D-glutamate + meso-2,6-Diaminoheptanedioate <=> ADP + Orthophosphate + UDP-N-acetylmuramoyl-L-alanyl-gamma-D-glutamyl-meso-2,6-diaminopimelate (R02788, EC 6.3.2.13). Catalysed by UDP-N-acetylmuramoyl-L-alanyl-D-glutamate--2,6-diaminopimelate ligase: A0257_09280.
- UDP-N-acetylmuramoyl-L-alanyl-gamma-D-glutamyl-meso-2,6-diaminopimelate + D-Alanyl-D-alanine => UDP-N-acetylmuramoyl-L-alanyl-D-glutamyl-6-carboxy-L-lysyl-D-alanyl-D-alanine. ATP + UDP-N-acetylmuramoyl-L-alanyl-gamma-D-glutamyl-meso-2,6-diaminopimelate + D-Alanyl-D-alanine <=> ADP + Orthophosphate + UDP-N-acetylmuramoyl-L-alanyl-D-glutamyl-6-carboxy-L-lysyl-D-alanyl-D-alanine (R04617, EC 6.3.2.10). Catalysed by Alr-MurF fusion protein: A0257_16990; UDP-N-acetylmuramoyl-tripeptide--D-alanyl-D-alanine ligase: A0257_12950.
- UDP-N-acetylmuramoyl-L-alanyl-D-glutamyl-6-carboxy-L-lysyl-D-alanyl-D-alanine + di-trans,poly-cis-Undecaprenyl phosphate => Undecaprenyl-diphospho-N-acetylmuramoyl-L-alanyl-D-glutamyl-meso-2,6-diaminopimeloyl-D-alanyl-D-alanine. UDP-N-acetylmuramoyl-L-alanyl-D-glutamyl-6-carboxy-L-lysyl-D-alanyl-D-alanine + di-trans,poly-cis-Undecaprenyl phosphate <=> UMP + Undecaprenyl-diphospho-N-acetylmuramoyl-L-alanyl-D-glutamyl-meso-2,6-diaminopimeloyl-D-alanyl-D-alanine (R05630, EC 2.7.8.13). Catalysed by phospho-N-acetylmuramoyl-pentapeptide-transferase: A0257_09275.
- Undecaprenyl-diphospho-N-acetylmuramoyl-L-alanyl-D-glutamyl-meso-2,6-diaminopimeloyl-D-alanyl-D-alanine => Undecaprenyl-diphospho-N-acetylmuramoyl-(N-acetylglucosamine)-L-alanyl-D-glutamyl-meso-2,6-diaminopimeloyl-D-alanyl-D-alanine. Undecaprenyl-diphospho-N-acetylmuramoyl-L-alanyl-D-glutamyl-meso-2,6-diaminopimeloyl-D-alanyl-D-alanine + UDP-N-acetyl-alpha-D-glucosamine <=> Undecaprenyl-diphospho-N-acetylmuramoyl-(N-acetylglucosamine)-L-alanyl-D-glutamyl-meso-2,6-diaminopimeloyl-D-alanyl-D-alanine + UDP (R05032, EC 2.4.1.227). Catalysed by UDP-N-acetylglucosamine--N-acetylmuramyl-(pentapeptide) pyrophosphoryl-undecaprenol N-acetylglucosamine transferase: A0257_09260.
- UDP-N-acetyl-3-(1-carboxyvinyl)-D-glucosamine => UDP-N-acetylmuramate. UDP-N-acetylmuramate + NADP+ <=> UDP-N-acetyl-3-(1-carboxyvinyl)-D-glucosamine + NADPH + H+ (R03192, EC 1.3.1.98). Catalysed by UDP-N-acetylmuramate dehydrogenase: A0257_06105.
- D-Alanine <=> D-Alanyl-D-alanine. ATP + 2 D-Alanine <=> ADP + Orthophosphate + D-Alanyl-D-alanine (R01150, EC 6.3.2.4). Catalysed by D-alanine-D-alanine ligase: A0257_21005.
- trans,trans-Farnesyl diphosphate => di-trans,poly-cis-Undecaprenyl diphosphate. trans,trans-Farnesyl diphosphate + 8 Isopentenyl diphosphate <=> di-trans,poly-cis-Undecaprenyl diphosphate + 8 Diphosphate (R06447, EC 2.5.1.31). Catalysed by undecaprenyl diphosphate synthase: A0257_15495.
- di-trans,poly-cis-Undecaprenyl diphosphate => di-trans,poly-cis-Undecaprenyl phosphate. di-trans,poly-cis-Undecaprenyl diphosphate + H2O <=> di-trans,poly-cis-Undecaprenyl phosphate + Orthophosphate (R05627, EC 3.6.1.27). Catalysed by undecaprenyl-diphosphatase: A0257_17785; undecaprenyl-diphosphatase: A0257_03220.

Other genes on the map:
- A0257_04920: monofunctional biosynthetic peptidoglycan transglycosylase [K03814; EC 2.4.99.28]
- A0257_19955: transglycosylase [K05366; EC 2.4.99.28, 3.4.16.4]
- A0257_12010: transglycosylase [K05366; EC 2.4.99.28, 3.4.16.4]
- A0257_19285: penicillin-binding protein 1C [K05367; EC 2.4.99.28]
- A0257_18745: peptidoglycan glycosyltransferase [K05515; EC 3.4.16.4]
- A0257_10010: hypothetical protein [K05515; EC 3.4.16.4]
- A0257_10220: hypothetical protein [K07259; EC 3.4.16.4, 3.4.21.-]
- A0257_11995: hypothetical protein [K21469; EC 3.4.16.4]

This pathway is Peptidoglycan biosynthesis - Hymenobacter psoromatis.
KEGG pathway hyp00550
Class: Metabolism > Glycan biosynthesis and metabolism
